A KEGG organism pathway
Organism: Halanaerobium praevalens (Prokaryotes > Bacteria > Clostridia > Halanaerobium)
Projected from a reference pathway through KEGG orthologs, so not all of it need apply to this organism.

Reaction sequence 1 (genes listed for only part of it):
1) D-Ribulose 5-phosphate + Formaldehyde => D-arabino-Hex-3-ulose 6-phosphate. Reaction R05338. No gene is listed for this step.
2) D-arabino-Hex-3-ulose 6-phosphate => D-Fructose 6-phosphate. Reaction R05339. No gene is listed for this step.
3) D-Fructose 6-phosphate => D-Fructose 1,6-bisphosphate. ATP + D-Fructose 6-phosphate <=> ADP + D-Fructose 1,6-bisphosphate (R00756, EC 2.7.1.11). Catalysed by 6-phosphofructokinase 1: Hprae_1576.
4) D-Fructose 1,6-bisphosphate <=> D-Glyceraldehyde 3-phosphate. D-Fructose 1,6-bisphosphate <=> Glycerone phosphate + D-Glyceraldehyde 3-phosphate (R01068, EC 4.1.2.13). Catalysed by fructose-bisphosphate aldolase, class II: Hprae_1980.

Further reactions:
Glycine => L-Serine. 5,10-Methylenetetrahydrofolate + Glycine + H2O <=> Tetrahydrofolate + L-Serine (R00945, EC 2.1.2.1). Catalysed by glycine hydroxymethyltransferase: Hprae_0583.
Hydroxypyruvate => D-Glycerate. D-Glycerate + NAD+ <=> Hydroxypyruvate + NADH + H+ (R01388, EC 1.1.1.29). Catalysed by glycerate dehydrogenase: Hprae_0315.
2-Phospho-D-glycerate <=> Phosphoenolpyruvate. 2-Phospho-D-glycerate <=> Phosphoenolpyruvate + H2O (R00658, EC 4.2.1.11). Catalysed by enolase 1/2/3: Hprae_0598.
Acetate <=> Acetyl phosphate. ATP + Acetate <=> ADP + Acetyl phosphate (R00315, EC 2.7.2.1). Catalysed by acetate kinase: Hprae_0079, Hprae_0773.
Acetyl phosphate <=> Acetyl-CoA. Acetyl-CoA + Orthophosphate <=> CoA + Acetyl phosphate (R00230, EC 2.3.1.8). Catalysed by phosphate acetyltransferase: Hprae_0772.
(2R)-O-Phospho-3-sulfolactate => (2R)-3-Sulfolactate. (2R)-O-Phospho-3-sulfolactate + H2O <=> (2R)-3-Sulfolactate + Orthophosphate (R05789, EC 3.1.3.71). Catalysed by 2-phosphosulfolactate phosphatase: Hprae_1602.
D-Fructose 1,6-bisphosphate => D-Fructose 6-phosphate. D-Fructose 1,6-bisphosphate + H2O <=> D-Fructose 6-phosphate + Orthophosphate (R00762, EC 3.1.3.11). Catalysed by fructose-1,6-bisphosphatase III: Hprae_1209, Hprae_1210.
L-Serine => 5,10-Methylenetetrahydromethanopterin. L-Serine + 5,6,7,8-Tetrahydromethanopterin <=> 5,10-Methylenetetrahydromethanopterin + Glycine + H2O (R09099, EC 2.1.2.1). Catalysed by glycine hydroxymethyltransferase: Hprae_0583.
2-Phospho-D-glycerate <=> 3-Phospho-D-glycerate (R01518, EC 5.4.2.11, 5.4.2.12). Catalysed by 2,3-bisphosphoglycerate-dependent phosphoglycerate mutase: Hprae_1475; 2,3-bisphosphoglycerate-independent phosphoglycerate mutase: Hprae_0597.
Acetyl-CoA => Pyruvate. 2 Reduced ferredoxin + Acetyl-CoA + CO2 + 2 H+ <=> 2 Oxidized ferredoxin + Pyruvate + CoA (R01196, EC 1.2.7.1). Catalysed by pyruvate ferredoxin oxidoreductase alpha subunit: Hprae_0077; pyruvate ferredoxin oxidoreductase beta subunit: Hprae_0078; pyruvate ferredoxin oxidoreductase delta subunit: Hprae_0076; pyruvate ferredoxin oxidoreductase gamma subunit: Hprae_0075.

Compounds on the reference map, across all species:
CO2; Pyruvate; Acetyl-CoA; Acetate; Oxaloacetate; Glycine; Glyoxylate; Formate; L-Serine; Formaldehyde; Phosphoenolpyruvate; L-Tyrosine; D-Fructose 6-phosphate; Tetrahydrofolate; Glycerone phosphate; D-Glyceraldehyde 3-phosphate; Methanol; 5,10-Methylenetetrahydrofolate; (S)-Malate; Hydroxypyruvate; Glycerone; 3-Phospho-D-glycerate; D-Ribulose 5-phosphate; Methylamine; Acetyl phosphate; D-Xylulose 5-phosphate; CO; D-Glycerate; 2-Oxoadipate; D-Fructose 1,6-bisphosphate; Tyramine; Dimethylamine; Trimethylamine; Sulfoacetaldehyde; 2-Phospho-D-glycerate; Methanofuran; Coenzyme F420; Formylmethanofuran; O-Phospho-L-serine; S-Formylglutathione; N-Methyl-L-glutamate; Reduced coenzyme F420; Trimethylamine N-oxide; 5,6,7,8-Tetrahydromethanopterin; 5-Formyl-5,6,7,8-tetrahydromethanopterin; Methane; 3-Phosphonooxypyruvate; Coenzyme M; 2-(Methylthio)ethanesulfonate; 5,10-Methenyltetrahydromethanopterin; L-Malyl-CoA; 5,10-Methylenetetrahydromethanopterin; 5-Methyl-5,6,7,8-tetrahydromethanopterin; Coenzyme B; 5-Amino-6-(1-D-ribitylamino)uracil; Coenzyme M 7-mercaptoheptanoylthreonine-phosphate heterodisulfide; 3-Sulfopyruvate; D-arabino-Hex-3-ulose 6-phosphate; (2R)-O-Phospho-3-sulfolactate; (2R)-3-Sulfolactate; S-(Hydroxymethyl)glutathione; (R)-(Homo)2-citrate; 2-Oxopimelate; 2-Oxosuberate; 7-Oxoheptanoic acid; 7-Mercaptoheptanoic acid; 7-Mercaptoheptanoylthreonine; (-)-threo-Iso(homo)2-citrate; (R)-(Homo)3-citrate; (-)-threo-Iso(homo)3-citrate; 5-Methyl-H4SPT; Tetrahydrosarcinapterin; Coenzyme F420-3; Coenzyme F420-1; Coenzyme F420-0; 7,8-Didemethyl-8-hydroxy-5-deazariboflavin; (2S)-Lactyl-2-diphospho-5'-guanosine; (2S)-2-Phospholactate; cis-(Homo)2-aconitate; cis-(Homo)3-aconitate; gamma-Glutamyltyramine; (5-Formylfuran-3-yl)methyl phosphate; [5-(Aminomethyl)furan-3-yl]methyl phosphate; [5-(Aminomethyl)furan-3-yl]methyl diphosphate; (4-{4-[2-(gamma-L-Glutamylamino)ethyl]phenoxymethyl}furan-2-yl)methanamine; 5-Amino-5-(4-hydroxybenzyl)-6-(D-ribitylimino)-5,6-dihydrouracil; Dehydro coenzyme F420-0; Enolpyruvoyl-2-diphospho-5'-guanosine

Name of this pathway: Methane metabolism - Halanaerobium praevalens
KEGG pathway hpk00680
Class: Metabolism > Energy metabolism

Methane is metabolized principally by methanotrophs and methanogens in the global carbon cycle. Methanotrophs consume methane as the only source of carbon, while methanogens produce methane as a metabolic byproduct. Methylotrophs, which are microorganisms that can obtain energy for growth by oxidizing one-carbon compounds, such as methanol and methane, are situated between methanotrophs and methanogens. Methanogens can obtain energy for growth by converting a limited number of substrates to methane under anaerobic conditions. Three types of methanogenic pathways are known: CO2 to methane, methanol to methane, and acetate to methane. Methanogens use 2-mercaptoethanesulfonate (CoM; coenzyme M) as the terminal methyl carrier in methanogenesis and have four enzymes for CoM biosynthesis. Coenzyme B-Coenzyme M heterodisulfide reductase (Hdr), requiring for the final reaction steps of methanogenic pathway, is divided into two types: cytoplasmic HdrABC in most methanogens and membrane-bound HdrED in Methanosarcina species. In methanotrophs and methyltrophs methane is oxidized to form formaldehyde, which is at the diverging point for further oxidation to CO2 for energy source and assimilation for biosynthesis. There are three pathways that convert formaldehyde to C2 or C3 compounds: serine pathway, ribulose monophosphate pathway, and xylulose monophosphate pathway. The first two pathways are found in prokaryotes and the third is found in yeast. As a special case of methylotrophs, various amines can be used as carbon sources in trimethylamine metabolism.

Related pathways:
Glycolysis / Gluconeogenesis; Pentose phosphate pathway; Glycine, serine and threonine metabolism; Lysine biosynthesis; Glyoxylate and dicarboxylate metabolism; Riboflavin metabolism; Folate biosynthesis; Nitrogen metabolism; Sulfur metabolism
